EMBL GEMs Streptomyces wuyuanensis CGMCC 4 7042: 4 hydroxyphenylacetate catabolism
Organism: Streptomyces wuyuanensis CGMCC 4 7042
4 reactions and 3 genes.
The model file names no subsystems; reactions are grouped by the subsystem or pathway that their identifiers have in BiGG, VMH, KEGG or MetaCyc, so a group may be only a fragment of its pathway.

1. 3 4 dihydroxyphenylacetate 2 3 dioxygenase (DHPDO), EC 1.13.11.15
   O2 + 3-4-Dihydroxyphenylacetate -> H+ + 2-Hydroxy-5-carboxymethylmuconate-Semialdehyde  (cytosol)

2. 4 carboxy 2 hydroxymuconate 6 semialdehyde dehydrogenase (CMCMSAD), EC 1.2.1.60
   H2O + Nicotinamide adenine dinucleotide + 2-Hydroxy-5-carboxymethylmuconate-Semialdehyde -> 2 H+ + Nicotinamide adenine dinucleotide - reduced + 5-Carboxymethyl-2-hydroxymuconate  (cytosol)
   Genes: WP_093657784.1

3. 5 carboxymethyl 2 hydroxymuconate delta isomerase (CMHMI), EC 5.3.3.10
   5-Carboxymethyl-2-hydroxymuconate -> 5-Carboxy-2-oxohept-3-enedioate  (cytosol)

4. 5 carboxy 2 oxohept 3 enedioate decarboxylation (OPTCCL)
   H+ + 5-Carboxy-2-oxohept-3-enedioate -> CO2 + 2-Hydroxyhepta-2-4-dienedioate  (cytosol)
   Genes: BLT82_RS09900 [WP_093653515_1] or BLT82_RS34175 [WP_093662039_1]

Genes: WP_093657784.1, BLT82_RS09900, BLT82_RS34175